Pantothenate/CoA biosynthesis in Niastella koreensis GR20-10

Genome GCF_000246855.1 (Bacteroidota); 8 of 13 orthologous groups present.

- PanB, Ketopantoate hydroxymethyltransferase (COG0413; EC 2.1.2.11): NIAKO_RS12735 (WP_014218839.1, 273 aa)
  (6R)-5,10-methylene-5,6,7,8-tetrahydrofolate + 3-methyl-2-oxobutanoate + H2O = 2-dehydropantoate + (6S)-5,6,7,8-tetrahydrofolate
- PanE, Ketopantoate reductase (COG1893; EC 1.1.1.169): NIAKO_RS20920 (WP_014220446.1, 291 aa)
  (R)-pantoate + NADP(+) = 2-dehydropantoate + NADPH + H(+)
- PanD, Aspartate 1-decarboxylase (COG0853; EC 4.1.1.11): NIAKO_RS07490 (WP_014217808.1, 114 aa)
  L-aspartate + H(+) = beta-alanine + CO2
- GadA, Aspartate 1-decarboxylase (COG0076; EC 4.1.1.11): NIAKO_RS13595 (WP_014219015.1, 517 aa), NIAKO_RS28635 (WP_014221959.1, 488 aa)
  L-aspartate + H(+) = beta-alanine + CO2
- PanC, Pantothenate synthetase (pantoate--beta-alanine ligase, AMP-forming) (COG0414; EC 6.3.2.1): NIAKO_RS07495 (WP_014217809.1, 283 aa)
  (R)-pantoate + beta-alanine + ATP = (R)-pantothenate + AMP + diphosphate + H(+)
- CoaBC, Phosphopantothenoylcysteine synthetase (COG0452; EC 4.1.1.36;EC 6.3.2.5): NIAKO_RS25105 (WP_014221260.1, 398 aa)
  N-[(R)-4-phosphopantothenoyl]-L-cysteine + H(+) = (R)-4'-phosphopantetheine + CO2; (R)-4'-phosphopantothenate + L-cysteine + CTP = N-[(R)-4-phosphopantothenoyl]-L-cysteine + CMP + diphosphate + H(+)
- CoaD, Phosphopantetheine adenylyltransferase (COG0669; EC 2.7.7.3): NIAKO_RS05750 (WP_014217457.1, 155 aa)
  (R)-4'-phosphopantetheine + ATP + H(+) = 3'-dephospho-CoA + diphosphate
- CoaE, Dephospho-CoA kinase (COG0237; EC 2.7.1.24): NIAKO_RS04950 (WP_014217297.1, 200 aa)
  3'-dephospho-CoA + ATP = ADP + CoA + H(+)
Not found in this genome: aPPS (COG1701), CoaA (COG1072), PanK (COG5146), PoK (COG1829), CAB4 (COG1019)
